# Biosynthesis of siderophore group nonribosomal peptides - Enterobacter adelaidei
KEGG pathway eax01053
Organism: Enterobacter adelaidei (Prokaryotes > Bacteria > Enterobacteria > Enterobacter)
Derived from the reference map by orthology, which does not show that the pathway is active here.
Only part of this genome's gene assignments is listed here.
Class: Metabolism > Metabolism of terpenoids and polyketides

## Reactions
  Chorismate <=> Isochorismate (R01717, EC 5.4.4.2). Catalysed by isochorismate synthase: entC (AAHF05_05620); menaquinone-specific isochorismate synthase: menF (AAHF05_15230).
  Isochorismate => (2S,3S)-2,3-Dihydro-2,3-dihydroxybenzoate. Isochorismate + H2O <=> (2S,3S)-2,3-Dihydro-2,3-dihydroxybenzoate + Pyruvate (R03037, EC 3.3.2.1). Catalysed by bifunctional isochorismate lyase / aryl carrier protein: AAHF05_05630.
  (2S,3S)-2,3-Dihydro-2,3-dihydroxybenzoate => 2,3-Dihydroxybenzoate. (2S,3S)-2,3-Dihydro-2,3-dihydroxybenzoate + NAD+ <=> 2,3-Dihydroxybenzoate + NADH + H+ (R01505, EC 1.3.1.28). Catalysed by 2,3-dihydro-2,3-dihydroxybenzoate dehydrogenase: entA (AAHF05_05635).
  2,3-Dihydroxybenzoate => Enterochelin. 6 ATP + 3 2,3-Dihydroxybenzoate + 3 L-Serine <=> Enterochelin + 6 AMP + 6 Diphosphate (R07644, EC 6.3.2.14). Catalysed by bifunctional isochorismate lyase / aryl carrier protein: AAHF05_05630; enterobactin synthetase component D / holo-[acyl-carrier protein] synthase: entD (AAHF05_05570); 2,3-dihydroxybenzoate---[aryl-carrier protein] ligase: entE (AAHF05_05625); L-serine---[L-seryl-carrier protein] ligase: entF (AAHF05_05590).

## Other genes on the map
  entH (AAHF05_05640): proofreading thioesterase EntH [K24147]
